Mureine biosynthesis in Poseidonibacter parvus LPB0137

Genome GCF_001956695.1 (Campylobacterota); 11 of 11 orthologous groups present.

- MurA, UDP-N-acetylglucosamine enolpyruvyl transferase (COG0766; EC 2.5.1.7): LPB137_RS10160 (WP_076087657.1, 421 aa)
  phosphoenolpyruvate + UDP-N-acetyl-alpha-D-glucosamine = UDP-N-acetyl-3-O-(1-carboxyvinyl)-alpha-D-glucosamine + phosphate
- MurB, UDP-N-acetylmuramate dehydrogenase (COG0812; 1.3.1.98): LPB137_RS13330 (WP_076088891.1, 259 aa)
  UDP-N-acetyl-alpha-D-muramate + NADP(+) = UDP-N-acetyl-3-O-(1-carboxyvinyl)-alpha-D-glucosamine + NADPH + H(+)
- MurC, UDP-N-acetylmuramate-alanine ligase (COG0773; EC 6.3.2.8): LPB137_RS12515 (WP_076088587.1, 434 aa)
  UDP-N-acetyl-alpha-D-muramate + L-alanine + ATP = UDP-N-acetyl-alpha-D-muramoyl-L-alanine + ADP + phosphate + H(+)
- MurD, UDP-N-acetylmuramoylalanine-D-glutamate ligase (COG0771; EC 6.3.2.9): LPB137_RS11675 (WP_076088266.1, 391 aa)
  UDP-N-acetyl-alpha-D-muramoyl-L-alanine + D-glutamate + ATP = UDP-N-acetyl-alpha-D-muramoyl-L-alanyl-D-glutamate + ADP + phosphate + H(+)
- MurE, UDP-N-acetylmuramyl tripeptide synthase (COG0769; EC 6.3.2.13): LPB137_RS03455 (WP_076084401.1, 427 aa)
  UDP-N-acetyl-alpha-D-muramoyl-L-alanyl-D-glutamate + meso-2,6-diaminopimelate + ATP = UDP-N-acetyl-alpha-D-muramoyl-L-alanyl-gamma-D-glutamyl-meso-2,6-diaminopimelate + ADP + phosphate + H(+)
- MurF, UDP-N-acetylmuramyl pentapeptide synthase (COG0770; EC 6.3.2.10): LPB137_RS04495 (WP_076084935.1, 478 aa), LPB137_RS07330 (WP_076086424.1, 319 aa)
  UDP-N-acetyl-alpha-D-muramoyl-L-alanyl-gamma-D-glutamyl-L-lysine + D-alanyl-D-alanine + ATP = UDP-N-acetyl-alpha-D-muramoyl-L-alanyl-gamma-D-glutamyl-L-lysyl-D-alanyl-D-alanine + ADP + phosphate + H(+)
- Rfe, UDP-N-acetylmuramyl pentapeptide phosphotransferase/UDP-N-acetylglucosamine-1-phosphate transferase (COG0472; EC 2.7.8.13): LPB137_RS10330 (WP_076087716.1, 373 aa), LPB137_RS11680 (WP_076088268.1, 353 aa)
  UDP-N-acetyl-alpha-D-muramoyl-L-alanyl-gamma-D-glutamyl-L-lysyl-D-alanyl-D-alanine + di-trans,octa-cis-undecaprenyl phosphate = Mur2Ac(oyl-L-Ala-gamma-D-Glu-L-Lys-D-Ala-D-Ala)-di-trans,octa-cis-undecaprenyl diphosphate + UMP
- MurG, UDP-N-acetylglucosamine:LPS N-acetylglucosamine transferase (COG0707; EC 2.4.1.227): LPB137_RS11735 (WP_076088290.1, 342 aa)
  Mur2Ac(oyl-L-Ala-gamma-D-Glu-L-Lys-D-Ala-D-Ala)-di-trans,octa-cis-undecaprenyl diphosphate + UDP-N-acetyl-alpha-D-glucosamine = beta-D-GlcNAc-(1->4)-Mur2Ac(oyl-L-Ala-gamma-D-Glu-L-Lys-D-Ala-D-Ala)-di-trans,octa-cis-undecaprenyl diphosphate + UDP + H(+)
- MurI, Glutamate racemase (COG0796; EC 5.1.1.3): LPB137_RS12255 (WP_076088482.1, 265 aa)
  L-glutamate = D-glutamate
- DdlA, D-alanine-D-alanine ligase (COG1181; EC 6.3.2.4): LPB137_RS04485 (WP_076084929.1, 346 aa)
  2 D-alanine + ATP = D-alanyl-D-alanine + ADP + phosphate + H(+)
- Alr, Alanine racemase (COG0787; EC 5.1.1.1): LPB137_RS05800 (WP_083657142.1, 390 aa)
  L-alanine = D-alanine
